Calvin cycle

Organism: Physcomitrella patens
Source: Plant Reactome R-PPA-1119519; GO: reductive pentose-phosphate cycle (GO:0019253)

Inferred computationally, by protein orthology, from the curated rice pathway; names of forms and residue numbers follow that pathway's proteins.

Parent pathway: Carbohydrate metabolism

Steps (the source gives no order; links and order are inferred where one step's product is used by another):

1. Glyceraldehyde-3-phosphate dehydrogenase (NAD(P)) (phosphorylating)
Inputs: 1,3-Bisphospho-D-glycerate + NAD(P)H
Outputs: D-glyceraldehyde-3-phosphate + NAD(P)+ + Pi
Compartment: plastid stroma
Enzyme or catalyst: Homologues of GAPA (LOC_OS04G38600.1), glyceraldehyde-3-phosphate dehydrogenase (phosphorylating, [NAD(P)+] ) activity (EC 1.2.1.59)
Where:
  1,3-Bisphospho-D-glycerate = 3-phosphonato-D-glyceroyl phosphate(4-)
  NAD(P)H = any of NADH, NADPH
  D-glyceraldehyde-3-phosphate = glyceraldehyde 3-phosphate
  NAD(P)+ = any of NAD+, NADP+
  Homologues of GAPA (LOC_OS04G38600.1) = any of LOC112288602, LOC112277549, LOC112284651, LOC112286028, LOC112284729, LOC112278729
Followed by: step 6, step 2, step 3, step 5

2. D-glyceraldehyde 3-phosphate <=> dihydroxyacetone phosphate
Inputs: D-glyceraldehyde-3-phosphate
Outputs: DHAP
Compartment: plastid stroma
Enzyme or catalyst: Triosephosphate isomerase, triose-phosphate isomerase activity (EC 5.3.1.1)
Where:
  DHAP = glycerone phosphate(2-)
  Triosephosphate isomerase = any of Homologues of triosephosphate isomerase (LOC_OS09G36450.1), LOC112295250
  Homologues of triosephosphate isomerase (LOC_OS09G36450.1) = any of LOC112293281, LOC112278222, Pp3c1_9830, LOC112288984, LOC112283121
Follows, from another pathway: Fructose 1,6-bisphosphate <=> dihydroxyacetone phosphate + glyceraldehyde 3-phosphate [cytosol] (in Cytosolic glycolysis)
Followed by: step 3

3. Fructose 1,6-bisphosphate <=> dihydroxyacetone phosphate + glyceraldehyde 3-phosphate
Inputs: DHAP + D-glyceraldehyde-3-phosphate
Outputs: D-Fructose 1,6-bisphosphate
Compartment: plastid stroma
Enzyme or catalyst: fructose-bisphospate aldolase, fructose-bisphosphate aldolase activity (EC 4.1.2.13)
Where:
  D-Fructose 1,6-bisphosphate = beta-D-fructofuranose 1,6-bisphosphate(4-)
  fructose-bisphospate aldolase = any of Homologues of Fructose-bisphosphate aldolase (LOC_Os01g02880 ), Homologues of Fructose-bisphosphate aldolase (LOC_Os06g40640)
  Homologues of Fructose-bisphosphate aldolase (LOC_Os01g02880 ) = any of LOC112274252, LOC112283970, Pp3c18_18400, LOC112279073
  Homologues of Fructose-bisphosphate aldolase (LOC_Os06g40640) = any of LOC112288223, LOC112278816, LOC112292683, LOC112286803
Follows, from another pathway: D-glyceraldehyde 3-phosphate + NAD+ + orthophosphate <=> 1,3-bisphospho-D-glycerate + NADH + H+ [cytosol] (in Cytosolic glycolysis)
Followed by: step 4

4. Fructose-bisphosphatase
Inputs: D-Fructose 1,6-bisphosphate + H2O
Outputs: Fru(6)P + Pi
Compartment: plastid stroma
Enzyme or catalyst: fructose-1,6-bisphosphatase, fructose 1,6-bisphosphate 1-phosphatase activity (EC 3.1.3.11)
Where:
  Fru(6)P = D-fructofuranose 6-phosphate(2-)
  fructose-1,6-bisphosphatase = any of Homologues of fructose-1,6-bisphosphatase (LOC_OS03G16050.1), Homologues of Fructose-1,6-bisphosphatase (LOC_Os06g45370)
  Homologues of fructose-1,6-bisphosphatase (LOC_OS03G16050.1) = any of Pp3c11_24210, LOC112272655, LOC112285065
  Homologues of Fructose-1,6-bisphosphatase (LOC_Os06g45370) = any of LOC112274955, LOC112295361, LOC112276369
Follows, from another pathway: Fructose 1,6-bisphosphate <=> dihydroxyacetone phosphate + glyceraldehyde 3-phosphate [cytosol] (in Cytosolic glycolysis)
Followed by: step 5

5. Transketolase
Inputs: Fru(6)P + D-glyceraldehyde-3-phosphate
Outputs: D-xylulose-5-phosphate + D-erythrose-4-phosphate
Compartment: plastid stroma
Enzyme or catalyst: Homologues of transketolase (LOC_OS06G04270.1), transketolase activity (EC 2.2.1.1)
Where:
  Homologues of transketolase (LOC_OS06G04270.1) = any of LOC112287496, LOC112287251, LOC112282252
Followed by: step 7

6. Transketolase
Inputs: D-glyceraldehyde-3-phosphate + D-sedoheptulose-7-phosphate
Outputs: D-ribose-5-phosphate + D-xylulose-5-phosphate
Compartment: plastid stroma
Enzyme or catalyst: Homologues of transketolase (LOC_OS06G04270.1), transketolase activity (EC 2.2.1.1)
Where:
  D-sedoheptulose-7-phosphate = sedoheptulose 7-phosphate(2-)
  D-ribose-5-phosphate = aldehydo-D-ribose 5-phosphate
Followed by: step 7, step 8

7. ribulose phosphate 3-epimerase
Inputs: D-xylulose-5-phosphate
Outputs: D-ribulose-5-phosphate
Compartment: plastid stroma
Enzyme or catalyst: ribulose-phosphate 3-epimerase, D-ribulose-phosphate 3-epimerase activity (EC 5.1.3.1)
Where:
  ribulose-phosphate 3-epimerase = any of LOC112295085, Homologues of ribulose-phosphate 3-epimerase (LOC_OS03G07300.1)
  Homologues of ribulose-phosphate 3-epimerase (LOC_OS03G07300.1) = any of LOC112284833, LOC112288549, LOC112284909
Followed by: step 9

8. Ribose 5-phosphate epimerase
Inputs: D-ribose-5-phosphate
Outputs: D-ribulose-5-phosphate
Compartment: plastid stroma
Enzyme or catalyst: Ribose-5-phosphate isomerase, ribose-5-phosphate isomerase activity (EC 5.3.1.6)
Where:
  Ribose-5-phosphate isomerase = any of LOC112293097, Homologues of ribose-5-phosphate isomerase A (LOC_OS07G08030.1)
  Homologues of ribose-5-phosphate isomerase A (LOC_OS07G08030.1) = any of LOC112282999, LOC112293051
Followed by: step 9

9. Phosphoribulokinase
Inputs: D-ribulose-5-phosphate + ATP
Outputs: D-ribulose-1,5-bisphosphate + ADP
Compartment: plastid stroma
Enzyme or catalyst: Homologues of phosphoribulokinase/Uridine kinase family protein (LOC_OS02G47020.1), phosphoribulokinase activity (EC 2.7.1.19)
Where:
  D-ribulose-1,5-bisphosphate = D-ribose 1,5-bisphosphate
  Homologues of phosphoribulokinase/Uridine kinase family protein (LOC_OS02G47020.1) = any of LOC112295939, LOC112295397, LOC112274401

Members (39): LOC112272655, LOC112274252, LOC112274401, LOC112274955, LOC112276369, LOC112277549, LOC112278222, LOC112278729, LOC112278816, LOC112279073, LOC112282252, LOC112282999, LOC112283121, LOC112283970, LOC112284651, LOC112284729, LOC112284833, LOC112284909, LOC112285065, LOC112286028, LOC112286803, LOC112287251, LOC112287496, LOC112288223, LOC112288549, LOC112288602, LOC112288984, LOC112292683, LOC112293051, LOC112293097, LOC112293281, LOC112295085, LOC112295250, LOC112295361, LOC112295397, LOC112295939, Pp3c11_24210, Pp3c18_18400, Pp3c1_9830